# RNA processing > RNA modification > mRNA methylation > N6-methyladenosine methylation reading

Organism: Magnolia biondii
Source: MapMan bin assignment (PLAZA 5.0)

RNA processing > RNA modification > mRNA methylation > N6-methyladenosine methylation reading > methylation reader (ECT) (10):
- MBI07_g10926_MAGBIO
- MBI11_g31293_MAGBIO
- MBI18_g09657_MAGBIO
- MBI05_g19272_MAGBIO
- MBI03_g18683_MAGBIO
- MBI13_g33571_MAGBIO
- MBI16_g00827_MAGBIO
- MBI05_g05142_MAGBIO
- MBI18_g11534_MAGBIO
- MBI06_g04185_MAGBIO

Identifier: 16.5.8.2
Parent bin: RNA processing > RNA modification > mRNA methylation
Child terms with annotated genes: RNA processing > RNA modification > mRNA methylation > N6-methyladenosine methylation reading > methylation reader (ECT) (10)
